A KEGG organism pathway
Organism: Chloroflexus aggregans (Prokaryotes > Bacteria > Chloroflexota > Chloroflexus)
The steps and any description are KEGG's general ones. This genome's genes are matched to them by orthology.

Interactions and regulation (reference wiring, genes placed by orthology):
- Key: -> activation, -| inhibition, => induced expression, =| repressed expression, --- binding, -+- dissociation, ..> indirect effect, -/- lost interaction, ... state change.
- Orthophosphate is linked to the complex of Cagg_3638 [pstB] + Cagg_3637 [pstA] + Cagg_3636 [pstC] + Cagg_0495 [pstS]/Cagg_3635 [pstS] (relation type not given)
- Orthophosphoric monoester is linked to the complex of Cagg_3516 [phnC] + Cagg_3514 [phnE]/Cagg_3515 [phnE] + Cagg_3517 [phnD] (relation type not given)
- Lipopolysaccharide is linked to the complex of Cagg_1557 [wzt]/Cagg_2757 [wzt] + Cagg_1558 [wzm]/Cagg_2756 [wzm] (relation type not given)
- Spermidine/Putrescine is linked to the complex of Cagg_2349 [potA] + Cagg_2348 [potB] + Cagg_2347 [potC] + Cagg_1703 [potD] group (Cagg_1703 [potD], Cagg_1704 [potD], Cagg_1888 [potD], Cagg_2346 [potD]) (relation type not given)
- Fe3+ is linked to the complex of Cagg_2622 [afuC] + Cagg_2417 [afuB] + Cagg_2416 [afuA] (relation type not given)
- Molybdate is linked to the complex of Cagg_1368 [modC] + Cagg_1369 [modB] + Cagg_1370 [modA] (relation type not given)
- L-Amino acid is linked to the complex of Cagg_0335 [aapP] + Cagg_0336 [aapM] + Cagg_0337 [aapQ] + Cagg_0338 [aapJ] (relation type not given)
- Heme is linked to the complex of Cagg_2543 [ccmA] + Cagg_2544 [ccmB] + Cagg_1852 [ccmC] (relation type not given)
- Maltose/Maltodextrin is linked to Cagg_0274 [msmX] (relation type not given)
- Galactose oligosaccharide/Cyclomaltodextrin/Maltodextrin is linked to the complex of Cagg_0274 [msmX] + Cagg_0404 [ganQ]/Cagg_3181 [ganQ] + Cagg_0405 [ganP]/Cagg_3182 [ganP] + Cagg_0406 [cycB]/Cagg_3183 [cycB] (relation type not given)
- L-Valine/L-Leucine/L-Isoleucine is linked to the complex of Cagg_1859 [livF]/Cagg_2428 [livF] + Cagg_1860 [livG]/Cagg_2423 [livG] + Cagg_1861 [livM]/Cagg_2426 [livM] + Cagg_1862 [livH]/Cagg_2425 [livH] + Cagg_2427 [livK] (relation type not given)
- Melibiose/Raffinose/Isomaltotriose is linked to Cagg_0274 [msmX] (relation type not given)
- Mannitol/D-Sorbitol is linked to Cagg_0274 [msmX] (relation type not given)
- Sucrose/Maltose/alpha,alpha-Trehalose is linked to the complex of Cagg_3716 [aglE] + Cagg_0274 [msmX] + Cagg_3718 [aglG] + Cagg_3717 [aglF] (relation type not given)
- Oligopeptide is linked to the complex of Cagg_2964 [oppF] + Cagg_2965 [oppD] + Cagg_2383 [oppC] + Cagg_2384 [oppB] + Cagg_2385 [oppA] (relation type not given)
- Cellobiose is linked to Cagg_0274 [msmX] (relation type not given)
- alpha-1,5-L-Arabinobiose/alpha-1,5-L-Arabinotriose/alpha-1,5-L-Arabinotetraose is linked to Cagg_0274 [msmX] (relation type not given)
- Chitobiose is linked to Cagg_0274 [msmX] (relation type not given)
- D-Glucose/D-Mannose is linked to Cagg_0274 [msmX] (relation type not given)
- Adenosine/Inosine/Uridine is linked to the complex of Cagg_0432 [bmpA]/Cagg_3761 [bmpA] + Cagg_0429 [nupC]/Cagg_3847 [nupC] + Cagg_0431 [nupA]/Cagg_3176 [nupA] + Cagg_0430 [nupB]/Cagg_3175 [nupB] (relation type not given)
- Zinc cation/Manganese/Fe2+ is linked to the complex of Cagg_3554 [troB] + Cagg_3556 [troD] + Cagg_3555 [troC] + Cagg_3553 [troA] (relation type not given)
- AI-2/D-Ribose/D-Xylose is linked to the complex of Cagg_2905 [rbsA] + Cagg_2904 [rbsC]/Cagg_2907 [rbsC] + Cagg_2906 [rbsB] (relation type not given)
- Cobalt ion is linked to the complex of Cagg_1274 [cbiQ] + Cagg_1276 [cbiM] + Cagg_1273 [cbiO] + Cagg_1275 [cbiN] (relation type not given)
- Nickel is linked to the complex of Cagg_1274 [cbiQ] + Cagg_1276 [cbiM] + Cagg_1273 [cbiO] (relation type not given)
- Biotin is linked to Cagg_0539 [bioY] (relation type not given)
- D-Rhamnose is linked to the complex of Cagg_3310 [rhaT] + Cagg_3312 [rhaQ] + Cagg_3311 [rhaP] + Cagg_3313 [rhaS] (relation type not given)
- Biotin is linked to the complex of Cagg_2175 [ecfT] + Cagg_0539 [bioY] (relation type not given)
- sn-Glycerol 3-phosphate is linked to the complex of Cagg_2194 [ugpE] + Cagg_2193 [ugpA] + Cagg_2195 [ugpB] (relation type not given)

Genes:
- Cagg_1860: ABC transporter related [K01995]
- Cagg_2423: ABC transporter related [K01995]
- Cagg_1859: ABC transporter related [K01996]
- Cagg_2428: ABC transporter related [K01996]
- Cagg_1862: inner-membrane translocator [K01997]
- Cagg_2425: inner-membrane translocator [K01997]
- Cagg_1861: inner-membrane translocator [K01998]
- Cagg_2426: inner-membrane translocator [K01998]
- Cagg_2427: ABC-type branched-chain amino acid transport systems periplasmic component-like protein [K01999]
- Cagg_1273: cobalt ABC transporter, ATPase subunit [K02006]
- Cagg_1276: cobalamin biosynthesis protein CbiM [K02007]
- Cagg_1274: cobalt ABC transporter, inner membrane subunit CbiQ [K02008]
- Cagg_1275: Cobalt transport protein CbiN [K02009]
- Cagg_2622: ABC transporter related [K02010; EC 7.2.2.7]
- Cagg_2417: binding-protein-dependent transport systems inner membrane component [K02011]
- Cagg_2416: extracellular solute-binding protein family 1 [K02012]
- Cagg_1368: ABC transporter related [K02017; EC 7.3.2.5]
- Cagg_1369: molybdate ABC transporter, inner membrane subunit [K02018]
- Cagg_1370: molybdenum ABC transporter, periplasmic molybdate-binding protein [K02020]
- Cagg_3638: phosphate ABC transporter, ATPase subunit [K02036; EC 7.3.2.1]
- Cagg_3636: phosphate ABC transporter, inner membrane subunit PstC [K02037]
- Cagg_3637: phosphate ABC transporter, inner membrane subunit PstA [K02038]
- Cagg_0495: phosphate binding protein [K02040]
- Cagg_3635: phosphate binding protein [K02040]
- Cagg_3516: phosphonate ABC transporter, ATPase subunit [K02041; EC 7.3.2.2]
- Cagg_3514: binding-protein-dependent transport systems inner membrane component [K02042]
- Cagg_3515: phosphonate ABC transporter, inner membrane subunit [K02042]
- Cagg_3517: phosphonate ABC transporter, periplasmic phosphonate-binding protein [K02044]
- Cagg_2543: heme exporter protein CcmA [K02193; EC 7.6.2.5]
- Cagg_2544: cytochrome c-type biogenesis protein CcmB [K02194]
- Cagg_1852: cytochrome c assembly protein [K02195]
- Cagg_0539: BioY protein [K03523]
- Cagg_2195: extracellular solute-binding protein family 1 [K05813]
- Cagg_2193: binding-protein-dependent transport systems inner membrane component [K05814]
- Cagg_2194: binding-protein-dependent transport systems inner membrane component [K05815]
- Cagg_2908: D-ribose pyranase [K06726; EC 5.4.99.62]
- Cagg_0432: basic membrane lipoprotein [K07335]
- Cagg_3761: basic membrane lipoprotein [K07335]
- Cagg_1558: ABC-2 type transporter [K09690]
- Cagg_2756: ABC-2 type transporter [K09690]
- Cagg_1557: ABC transporter related [K09691; EC 7.5.2.14]
- Cagg_2757: ABC transporter related [K09691; EC 7.5.2.14]
- Cagg_0338: extracellular solute-binding protein family 3 [K09969]
- Cagg_0337: polar amino acid ABC transporter, inner membrane subunit [K09970]
- Cagg_0336: polar amino acid ABC transporter, inner membrane subunit [K09971]
- Cagg_0335: ABC transporter related [K09972; EC 7.4.2.1]
- Cagg_0274: ABC transporter related [K10112; EC 7.5.2.-]
- Cagg_3716: extracellular solute-binding protein family 1 [K10232]
- Cagg_3717: binding-protein-dependent transport systems inner membrane component [K10233]
- Cagg_3718: binding-protein-dependent transport systems inner membrane component [K10234]
- Cagg_2906: Monosaccharide-transporting ATPase [K10439]
- Cagg_2904: Monosaccharide-transporting ATPase [K10440]
- Cagg_2907: Monosaccharide-transporting ATPase [K10440]
- Cagg_2905: ABC transporter related [K10441; EC 7.5.2.7]
- Cagg_2576: periplasmic sugar-binding protein [K10546]
- Cagg_2578: inner-membrane translocator [K10547]
- Cagg_2577: ABC transporter related [K10548; EC 7.5.2.-]
- Cagg_3313: ABC-type sugar transport system periplasmic component-like protein [K10559]
- Cagg_3311: Monosaccharide-transporting ATPase [K10560]
- Cagg_3312: Monosaccharide-transporting ATPase [K10561]
- Cagg_3310: ABC transporter related [K10562; EC 7.5.2.-]
- Cagg_2964: oligopeptide/dipeptide ABC transporter, ATPase subunit [K10823]
- Cagg_1703: extracellular solute-binding protein family 1 [K11069]
- Cagg_1704: extracellular solute-binding protein family 1 [K11069]
- Cagg_1888: extracellular solute-binding protein family 1 [K11069]
- Cagg_2346: extracellular solute-binding protein family 1 [K11069]
- Cagg_2347: Ornithine carbamoyltransferase [K11070]
- Cagg_2348: binding-protein-dependent transport systems inner membrane component [K11071]
- Cagg_2349: spermidine/putrescine ABC transporter ATPase subunit [K11072; EC 7.6.2.11]
- Cagg_1080: ABC transporter related [K11085; EC 7.5.2.6]
- Cagg_3553: periplasmic solute binding protein [K11707]
- Cagg_3555: ABC-3 protein [K11708]
- Cagg_3556: ABC-3 protein [K11709]
- Cagg_3554: ABC transporter related [K11710; EC 7.2.2.5]
- Cagg_2385: extracellular solute-binding protein family 5 [K15580]
- Cagg_2384: binding-protein-dependent transport systems inner membrane component [K15581]
- Cagg_2383: binding-protein-dependent transport systems inner membrane component [K15582]
- Cagg_2965: oligopeptide/dipeptide ABC transporter, ATPase subunit [K15583]
- Cagg_0406: extracellular solute-binding protein family 1 [K15770]
- Cagg_3183: extracellular solute-binding protein family 1 [K15770]
- Cagg_0405: binding-protein-dependent transport systems inner membrane component [K15771]
- Cagg_3182: binding-protein-dependent transport systems inner membrane component [K15771]
- Cagg_0404: binding-protein-dependent transport systems inner membrane component [K15772]
- Cagg_3181: binding-protein-dependent transport systems inner membrane component [K15772]
- Cagg_2175: cobalt transport protein [K16785]
- Cagg_1454: ABC transporter related [K18887]
- Cagg_1455: ABC transporter related [K18888]
- Cagg_2628: ABC transporter related [K18889]
- Cagg_2627: ABC transporter related [K18890]
- Cagg_0430: inner-membrane translocator [K23535]
- Cagg_3175: inner-membrane translocator [K23535]
- Cagg_0429: inner-membrane translocator [K23536]
- Cagg_3847: inner-membrane translocator [K23536]
- Cagg_0431: ABC transporter related [K23537]
- Cagg_3176: ABC transporter related [K23537]

This pathway is ABC transporters - Chloroflexus aggregans.
KEGG pathway cag02010
Class: Environmental Information Processing > Membrane transport

The ATP-binding cassette (ABC) transporters form one of the largest known protein families, and are widespread in bacteria, archaea, and eukaryotes. They couple ATP hydrolysis to active transport of a wide variety of substrates such as ions, sugars, lipids, sterols, peptides, proteins, and drugs. The structure of a prokaryotic ABC transporter usually consists of three components; typically two integral membrane proteins each having six transmembrane segments, two peripheral proteins that bind and hydrolyze ATP, and a periplasmic (or lipoprotein) substrate-binding protein. Many of the genes for the three components form operons as in fact observed in many bacterial and archaeal genomes. On the other hand, in a typical eukaryotic ABC transporter, the membrane spanning protein and the ATP-binding protein are fused, forming a multi-domain protein with the membrane-spanning domain (MSD) and the nucleotide-binding domain (NBD).
